3,4-dihydroxybenzoate biosynthesis in Amaricoccus macauensis

Class: Aromatic compound metabolism. Proteins placed by automatic annotation (unreviewed entries).

Sub-pathway: 3,4-dihydroxybenzoate from 3-dehydroquinate
Step 2 of 2: 3-dehydroshikimate dehydratase (EC 4.2.1.118). Genes: HNP73_001903 (A0A840SJ95)
  3-dehydroshikimate = 3,4-dihydroxybenzoate + H2O [RHEA:24848]
